# Purine metabolism - Natrarchaeobaculum sulfurireducens AArc-Mg
KEGG pathway nag00230
Organism: Natrarchaeobaculum sulfurireducens AArc-Mg (Prokaryotes > Archaea > Methanobacteriota > Natrarchaeobaculum)
Genes are placed on KEGG's reference pathway by orthology. The organism may not use every step.
Class: Metabolism > Nucleotide metabolism

[De novo purine biosynthesis, PRPP + glutamine => IMP (module M00048, complete in this genome)]
Step 1: 5-Phospho-alpha-D-ribose 1-diphosphate + L-Glutamine => 5-Phosphoribosylamine. 5-Phosphoribosylamine + Diphosphate + L-Glutamate <=> L-Glutamine + 5-Phospho-alpha-D-ribose 1-diphosphate + H2O (R01072, EC 2.4.2.14). Catalysed by amidophosphoribosyltransferase: AArcMg_3055.
Step 2: 5-Phosphoribosylamine => 5'-Phosphoribosylglycinamide. ATP + 5-Phosphoribosylamine + Glycine <=> ADP + Orthophosphate + 5'-Phosphoribosylglycinamide (R04144, EC 6.3.4.13). Catalysed by phosphoribosylamine---glycine ligase: AArcMg_1678.
Step 3: 5'-Phosphoribosylglycinamide => 5'-Phosphoribosyl-N-formylglycinamide. 10-Formyltetrahydrofolate + 5'-Phosphoribosylglycinamide <=> Tetrahydrofolate + 5'-Phosphoribosyl-N-formylglycinamide (R04325, EC 2.1.2.2). Catalysed by phosphoribosylglycinamide/phosphoribosylaminoimidazolecarboxamide formyltransferase: AArcMg_0618.
Step 4: 5'-Phosphoribosyl-N-formylglycinamide => 2-(Formamido)-N1-(5'-phosphoribosyl)acetamidine. ATP + 5'-Phosphoribosyl-N-formylglycinamide + L-Glutamine + H2O <=> ADP + Orthophosphate + 2-(Formamido)-N1-(5'-phosphoribosyl)acetamidine + L-Glutamate (R04463, EC 6.3.5.3). Catalysed by phosphoribosylformylglycinamidine synthase subunit PurS: AArcMg_3408; phosphoribosylformylglycinamidine synthase subunit PurQ / glutaminase: AArcMg_3409; phosphoribosylformylglycinamidine synthase subunit PurL: AArcMg_1852.
Step 5: 2-(Formamido)-N1-(5'-phosphoribosyl)acetamidine => Aminoimidazole ribotide. ATP + 2-(Formamido)-N1-(5'-phosphoribosyl)acetamidine <=> ADP + Orthophosphate + Aminoimidazole ribotide (R04208, EC 6.3.3.1). Catalysed by phosphoribosylformylglycinamidine cyclo-ligase: AArcMg_1822.
Step 6: Aminoimidazole ribotide => 5-Carboxyamino-1-(5-phospho-D-ribosyl)imidazole. ATP + Aminoimidazole ribotide + HCO3- <=> ADP + Orthophosphate + 5-Carboxyamino-1-(5-phospho-D-ribosyl)imidazole (R07404, EC 6.3.4.18). Catalysed by 5-(carboxyamino)imidazole ribonucleotide synthase: AArcMg_1041.
Step 7: 5-Carboxyamino-1-(5-phospho-D-ribosyl)imidazole <=> 1-(5-Phospho-D-ribosyl)-5-amino-4-imidazolecarboxylate (R07405, EC 5.4.99.18). Catalysed by 5-(carboxyamino)imidazole ribonucleotide mutase: AArcMg_1040.
Step 8: 1-(5-Phospho-D-ribosyl)-5-amino-4-imidazolecarboxylate <=> 1-(5'-Phosphoribosyl)-5-amino-4-(N-succinocarboxamide)-imidazole. ATP + 1-(5-Phospho-D-ribosyl)-5-amino-4-imidazolecarboxylate + L-Aspartate <=> ADP + Orthophosphate + 1-(5'-Phosphoribosyl)-5-amino-4-(N-succinocarboxamide)-imidazole (R04591, EC 6.3.2.6). Catalysed by phosphoribosylaminoimidazole-succinocarboxamide synthase: AArcMg_3394.
Step 9: 1-(5'-Phosphoribosyl)-5-amino-4-(N-succinocarboxamide)-imidazole <=> 1-(5'-Phosphoribosyl)-5-amino-4-imidazolecarboxamide. 1-(5'-Phosphoribosyl)-5-amino-4-(N-succinocarboxamide)-imidazole <=> Fumarate + 1-(5'-Phosphoribosyl)-5-amino-4-imidazolecarboxamide (R04559, EC 4.3.2.2). Catalysed by adenylosuccinate lyase: AArcMg_0617.
Step 10: 1-(5'-Phosphoribosyl)-5-amino-4-imidazolecarboxamide => 1-(5'-Phosphoribosyl)-5-formamido-4-imidazolecarboxamide. 10-Formyltetrahydrofolate + 1-(5'-Phosphoribosyl)-5-amino-4-imidazolecarboxamide <=> Tetrahydrofolate + 1-(5'-Phosphoribosyl)-5-formamido-4-imidazolecarboxamide (R04560, EC 2.1.2.3). Catalysed by phosphoribosylglycinamide/phosphoribosylaminoimidazolecarboxamide formyltransferase: AArcMg_0618.
Step 11: 1-(5'-Phosphoribosyl)-5-formamido-4-imidazolecarboxamide <=> IMP. IMP + H2O <=> 1-(5'-Phosphoribosyl)-5-formamido-4-imidazolecarboxamide (R01127, EC 3.5.4.10). Catalysed by IMP cyclohydrolase: AArcMg_0031.

[Adenine ribonucleotide biosynthesis, IMP => ADP,ATP (module M00049, complete in this genome)]
Step 1: IMP => N6-(1,2-Dicarboxyethyl)-AMP. GTP + IMP + L-Aspartate <=> GDP + Orthophosphate + N6-(1,2-Dicarboxyethyl)-AMP (R01135, EC 6.3.4.4). Catalysed by adenylosuccinate synthase: AArcMg_1722.
Step 2: N6-(1,2-Dicarboxyethyl)-AMP => AMP. N6-(1,2-Dicarboxyethyl)-AMP <=> Fumarate + AMP (R01083, EC 4.3.2.2). Catalysed by adenylosuccinate lyase: AArcMg_0617.
Step 3: AMP <=> ADP. ATP + AMP <=> 2 ADP (R00127, EC 2.7.4.3). Catalysed by adenylate kinase: AArcMg_2378; adenylate kinase: AArcMg_2246.
Step 4: ADP <=> ATP. ATP + NDP <=> ADP + Nucleoside triphosphate (R00331, EC 2.7.4.6). Catalysed by nucleoside-diphosphate kinase: AArcMg_2556.

[Deoxyribonucleotide biosynthesis, ADP/GDP/CDP/UDP => dATP/dGTP/dCTP/dUTP (module M00053, complete in this genome)]
Step 1: ADP => dADP. dADP + Thioredoxin disulfide + H2O <=> Thioredoxin + ADP (R02017, EC 1.17.4.1). Catalysed by ribonucleoside-diphosphate reductase alpha chain: AArcMg_1985, AArcMg_2825; ribonucleoside-diphosphate reductase beta chain: AArcMg_2737, AArcMg_2826.
Step 2: dADP <=> dATP. ATP + dADP <=> ADP + dATP (R01137, EC 2.7.4.6). Catalysed by nucleoside-diphosphate kinase: AArcMg_2556.
Step 3: New starting compound: GDP => dGDP. dGDP + Thioredoxin disulfide + H2O <=> GDP + Thioredoxin (R02019, EC 1.17.4.1). Catalysed by ribonucleoside-diphosphate reductase alpha chain: AArcMg_1985, AArcMg_2825; ribonucleoside-diphosphate reductase beta chain: AArcMg_2737, AArcMg_2826.
Step 4: dGDP <=> dGTP. ATP + dGDP <=> ADP + dGTP (R01857, EC 2.7.4.6). Catalysed by nucleoside-diphosphate kinase: AArcMg_2556.
Step 5: New starting compound: CDP => dCDP. dCDP + Thioredoxin disulfide + H2O <=> Thioredoxin + CDP (R02024, EC 1.17.4.1). Catalysed by ribonucleoside-diphosphate reductase alpha chain: AArcMg_1985, AArcMg_2825; ribonucleoside-diphosphate reductase beta chain: AArcMg_2737, AArcMg_2826.
Step 6: dCDP => dCTP. ATP + dCDP <=> ADP + dCTP (R02326, EC 2.7.4.6). Catalysed by nucleoside-diphosphate kinase: AArcMg_2556.
Step 7: New starting compound: UDP => dUDP. dUDP + Thioredoxin disulfide + H2O <=> Thioredoxin + UDP (R02018, EC 1.17.4.1). Catalysed by ribonucleoside-diphosphate reductase alpha chain: AArcMg_1985, AArcMg_2825; ribonucleoside-diphosphate reductase beta chain: AArcMg_2737, AArcMg_2826.
Step 8: dUDP => dUTP. ATP + dUDP <=> ADP + dUTP (R02331, EC 2.7.4.6). Catalysed by nucleoside-diphosphate kinase: AArcMg_2556.

[Guanine ribonucleotide biosynthesis, IMP => GDP,GTP (module M00050, partly present)]
Step 1: IMP => Xanthosine 5'-phosphate. IMP + NAD+ + H2O <=> Xanthosine 5'-phosphate + NADH + H+ (R01130, EC 1.1.1.205). Catalysed by IMP dehydrogenase: AArcMg_2159, AArcMg_1293.
Step 2: Xanthosine 5'-phosphate => GMP. ATP + Xanthosine 5'-phosphate + Ammonia <=> AMP + Diphosphate + GMP (R01230, EC 6.3.5.2). Catalysed by GMP synthase (glutamine-hydrolysing): AArcMg_3313, AArcMg_3562, AArcMg_0637, AArcMg_1153. Alternatively: ATP + Xanthosine 5'-phosphate + L-Glutamine + H2O <=> AMP + Diphosphate + GMP + L-Glutamate (R01231, EC 6.3.5.2). Catalysed by GMP synthase (glutamine-hydrolysing): AArcMg_3313, AArcMg_3562, AArcMg_0637, AArcMg_1153.
Step 3: GMP <=> GDP. Reaction R00332. No gene is listed for this step.
Step 4: GDP <=> GTP. ATP + GDP <=> ADP + GTP (R00330, EC 2.7.4.6). Catalysed by nucleoside-diphosphate kinase: AArcMg_2556.

[Further reactions]
* IMP => Inosine. IMP + H2O <=> Inosine + Orthophosphate (R01126, EC 3.1.3.5). Catalysed by 5'/3'-nucleotidase: AArcMg_1712, AArcMg_0815.
* AMP => Adenosine. AMP + H2O <=> Adenosine + Orthophosphate (R00183, EC 3.1.3.5). Catalysed by 5'/3'-nucleotidase: AArcMg_1712, AArcMg_0815.
* (S)-Allantoin <=> Allantoate. (S)-Allantoin + H2O <=> Allantoate (R02425, EC 3.5.2.5). Catalysed by allantoinase: AArcMg_1229.
* GMP => Guanosine. GMP + H2O <=> Guanosine + Orthophosphate (R01227, EC 3.1.3.5). Catalysed by 5'/3'-nucleotidase: AArcMg_1712, AArcMg_0815.
* Guanosine <=> Guanine. Guanosine + Orthophosphate <=> Guanine + alpha-D-Ribose 1-phosphate (R02147, EC 2.4.2.15). Catalysed by guanosine phosphorylase: AArcMg_3198.
* D-Ribose 5-phosphate => 5-Phospho-alpha-D-ribose 1-diphosphate. ATP + D-Ribose 5-phosphate <=> AMP + 5-Phospho-alpha-D-ribose 1-diphosphate (R01049, EC 2.7.6.1). Catalysed by ribose-phosphate pyrophosphokinase: AArcMg_0363.
* 1-(5'-Phosphoribosyl)-5-amino-4-imidazolecarboxamide <=> 5-Amino-4-imidazolecarboxyamide. 1-(5'-Phosphoribosyl)-5-amino-4-imidazolecarboxamide + Diphosphate <=> 5-Amino-4-imidazolecarboxyamide + 5-Phospho-alpha-D-ribose 1-diphosphate (R04378, EC 2.4.2.7). Catalysed by adenine phosphoribosyltransferase: AArcMg_2023, AArcMg_2812, AArcMg_1004.
* dAMP <=> dADP. ATP + dAMP <=> ADP + dADP (R01547, EC 2.7.4.3). Catalysed by adenylate kinase: AArcMg_2378; adenylate kinase: AArcMg_2246.
* dAMP <=> Deoxyadenosine. dAMP + H2O <=> Deoxyadenosine + Orthophosphate (R02088, EC 3.1.3.5). Catalysed by 5'/3'-nucleotidase: AArcMg_1712, AArcMg_0815.
* AMP <=> Adenine. AMP + Diphosphate <=> Adenine + 5-Phospho-alpha-D-ribose 1-diphosphate (R00190, EC 2.4.2.7). Catalysed by adenine phosphoribosyltransferase: AArcMg_2023, AArcMg_2812, AArcMg_1004.
* AMP => Adenine. AMP + Orthophosphate <=> Adenine + D-Ribose 1,5-bisphosphate (R10836, EC 2.4.2.57). Catalysed by AMP phosphorylase: AArcMg_2615.
* Xanthosine 5'-phosphate => Xanthosine. Xanthosine 5'-phosphate + H2O <=> Xanthosine + Orthophosphate (R02719, EC 3.1.3.5). Catalysed by 5'/3'-nucleotidase: AArcMg_1712, AArcMg_0815.
* Allantoate => (S)-Ureidoglycine. Allantoate + H2O <=> (S)-Ureidoglycine + Ammonia + CO2 (R02423, EC 3.5.3.9). Catalysed by allantoate deiminase: AArcMg_4115.
* ADP => P1,P4-Bis(5'-adenosyl)tetraphosphate. ADP + ATP <=> Orthophosphate + P1,P4-Bis(5'-adenosyl)tetraphosphate (R00126, EC 2.7.7.53). Catalysed by ATP adenylyltransferase: AArcMg_3208.
* ATP => ADP. ATP + H2O <=> ADP + Orthophosphate (R00086, EC 3.6.1.15). Catalysed by nucleoside-triphosphatase: AArcMg_2920.
* ATP => 3',5'-Cyclic AMP. ATP <=> 3',5'-Cyclic AMP + Diphosphate (R00089, EC 4.6.1.1). Catalysed by adenylate cyclase, class 2: AArcMg_1694.
* dGTP => dGMP. dGTP + H2O <=> dGMP + Diphosphate (R01855, EC 3.6.1.-). Catalysed by XTP/dITP diphosphohydrolase: AArcMg_2978.
* dGMP <=> Deoxyguanosine. dGMP + H2O <=> Deoxyguanosine + Orthophosphate (R01968, EC 3.1.3.5). Catalysed by 5'/3'-nucleotidase: AArcMg_1712, AArcMg_0815.
* N6-Succino-2-amino-2'-deoxyadenylate => dZMP. N6-Succino-2-amino-2'-deoxyadenylate <=> dZMP + Fumarate (R12851, EC 4.3.2.2). Catalysed by adenylosuccinate lyase: AArcMg_0617.
* dZDP => dZTP. dZDP + ATP <=> dZTP + ADP (R12853, EC 2.7.4.6). Catalysed by nucleoside-diphosphate kinase: AArcMg_2556.
* GTP => 3',5'-Cyclic GMP. GTP <=> 3',5'-Cyclic GMP + Diphosphate (R00434, EC 4.6.1.1). Catalysed by adenylate cyclase, class 2: AArcMg_1694.
* ITP => IDP. ITP + H2O <=> IDP + Orthophosphate (R00719, EC 3.6.1.73). Catalysed by inosine/xanthosine triphosphatase: AArcMg_0894.
* IDP <=> ITP. ATP + IDP <=> ADP + ITP (R00722, EC 2.7.4.6). Catalysed by nucleoside-diphosphate kinase: AArcMg_2556.
* ITP => IMP. ITP + H2O <=> IMP + Diphosphate (R00720, EC 3.6.1.66). Catalysed by XTP/dITP diphosphohydrolase: AArcMg_2978.
* ADP-ribose => D-Ribose 5-phosphate. ADP-ribose + H2O <=> AMP + D-Ribose 5-phosphate (R01054, EC 3.6.1.13, 3.6.1.-). Catalysed by ADP-ribose diphosphatase: AArcMg_0170, AArcMg_0722.
* alpha-D-Ribose 1-phosphate <=> D-Ribose 5-phosphate (R01057, EC 5.4.2.2, 5.4.2.7). Catalysed by phosphomannomutase / phosphoglucomutase: AArcMg_0365; phosphopentomutase: AArcMg_2183.
* XTP => Xanthosine 5'-phosphate. XTP + H2O <=> Xanthosine 5'-phosphate + Diphosphate (R02720, EC 3.6.1.66). Catalysed by XTP/dITP diphosphohydrolase: AArcMg_2978.
* dIDP <=> dITP. ATP + dIDP <=> ADP + dITP (R03530, EC 2.7.4.6). Catalysed by nucleoside-diphosphate kinase: AArcMg_2556.
* dITP => 2'-Deoxyinosine 5'-phosphate. dITP + H2O <=> 2'-Deoxyinosine 5'-phosphate + Diphosphate (R03531, EC 3.6.1.66). Catalysed by XTP/dITP diphosphohydrolase: AArcMg_2978.
* 3'-AMP => Adenosine. 3'-AMP + H2O <=> Adenosine + Orthophosphate (R01562, EC 3.1.3.6). Catalysed by 5'/3'-nucleotidase: AArcMg_1712, AArcMg_0815.
* Guanosine 3'-phosphate => Guanosine. Guanosine 3'-phosphate + H2O <=> Guanosine + Orthophosphate (R02148, EC 3.1.3.6). Catalysed by 5'/3'-nucleotidase: AArcMg_1712, AArcMg_0815.
* Adenylyl sulfate => P1,P4-Bis(5'-adenosyl)tetraphosphate. Adenylyl sulfate + ATP <=> Sulfate + P1,P4-Bis(5'-adenosyl)tetraphosphate (R01618, EC 2.7.7.53). Catalysed by ATP adenylyltransferase: AArcMg_3208.

[Modules complete in this genome]
* De novo purine biosynthesis, PRPP + glutamine => IMP (M00048)
* Adenine ribonucleotide biosynthesis, IMP => ADP,ATP (M00049)
* Deoxyribonucleotide biosynthesis, ADP/GDP/CDP/UDP => dATP/dGTP/dCTP/dUTP (M00053)
* PRPP biosynthesis, ribose-5P => PRPP (M00005)
* Pentose bisphosphate pathway (nucleoside degradation), archaea, nucleoside/NMP => 3-PGA/glycerone phosphate (M00968)
